Glycine biosynthesis in Rathayibacter caricis DSM 15933

Class: Amino-acid biosynthesis. Proteins placed by automatic annotation (unreviewed entries).

Sub-pathway: glycine from L-serine
Step 1 of 1: glycine hydroxymethyltransferase (EC 2.1.2.1). Genes: glyA (C1I63_09910, A0A2T4UUC2)
  (6R)-5,10-methylene-5,6,7,8-tetrahydrofolate + glycine + H2O = (6S)-5,6,7,8-tetrahydrofolate + L-serine [RHEA:15481]
